RNA processing > pre-mRNA splicing > U2-type-intron-specific major spliceosome > U2 small nuclear ribonucleoprotein particle (snRNP) > U2AF pre-RNA splicing auxiliary factor heterodimer > small subunit U2AF1/U2AF35
Ceratophyllum demersum, MapMan bin assignment (PLAZA 5.0)

Identifier: 16.2.1.2.11.1
Parent bin: RNA processing > pre-mRNA splicing > U2-type-intron-specific major spliceosome > U2 small nuclear ribonucleoprotein particle (snRNP) > U2AF pre-RNA splicing auxiliary factor heterodimer

Genes assigned to this bin (4):
CDE06G0324, CDE02G4746, CDE08G1006, CDE08G0546
